L-phenylalanine biosynthesis in Sunxiuqinia elliptica

Class: Amino-acid biosynthesis. Proteins placed by automatic annotation (unreviewed entries).

Sub-pathway: phenylpyruvate from prephenate
Step 1 of 1: prephenate dehydratase (EC 4.2.1.51). Genes: SAMN05216283_11921 (A0A1I2MFQ9)
  prephenate + H(+) = 3-phenylpyruvate + CO2 + H2O [RHEA:21648]
